Phospholipid metabolism in Hathewaya proteolytica DSM 3090

Class: Lipid metabolism. Proteins placed by automatic annotation (unreviewed entries).

Member: phosphate acyltransferase (EC 2.3.1.274). Genes: plsX (SAMN02745248_00089, A0A1M6J8P8)
  a fatty acyl-[ACP] + phosphate = an acyl phosphate + holo-[ACP] [RHEA:42292]
